A KEGG organism pathway
Organism: Actinomycetospora sp. NBC_00405 (Prokaryotes > Bacteria > Actinomycetota > Actinomycetospora)
Genes are placed on KEGG's reference pathway by orthology. The organism may not use every step.

Genes:
  ligA (OG774_11280): NAD-dependent DNA ligase LigA [K01972; EC 6.5.1.2]
  dnaE (OG774_03320): DNA polymerase III subunit alpha [K02337; EC 2.7.7.7]
  dnaN (OG774_20600): DNA polymerase III subunit beta [K02338; EC 2.7.7.7]
  OG774_00490: DNA polymerase III subunit delta [K02340; EC 2.7.7.7]
  OG774_18430: DNA polymerase III subunit delta' [K02341; EC 2.7.7.7]
  OG774_03015: DEDD exonuclease domain-containing protein [K02342; EC 2.7.7.7]
  OG774_18770: DNA polymerase III subunit gamma and tau [K02343; EC 2.7.7.7]
  OG774_00020: single-stranded DNA-binding protein [K03111]
  OG774_20780: single-stranded DNA-binding protein [K03111]
  ssb (OG774_22455): single-stranded DNA-binding protein [K03111]
  xseA (OG774_26845): exodeoxyribonuclease VII large subunit [K03601; EC 3.1.11.6]
  OG774_26840: exodeoxyribonuclease VII small subunit [K03602; EC 3.1.11.6]
  OG774_25130: UvrD-helicase domain-containing protein [K03657; EC 5.6.2.4]
  OG774_27480: ATP-dependent helicase [K03657; EC 5.6.2.4]
  OG774_27560: ATP-dependent DNA helicase UvrD2 [K03657; EC 5.6.2.4]

This pathway is Mismatch repair - Actinomycetospora sp. NBC_00405.
KEGG pathway acty03430
Class: Genetic Information Processing > Replication and repair

DNA mismatch repair (MMR) is a highly conserved biological pathway that plays a key role in maintaining genomic stability. MMR corrects DNA mismatches generated during DNA replication, thereby preventing mutations from becoming permanent in dividing cells. MMR also suppresses homologous recombination and was recently shown to play a role in DNA damage signaling. Defects in MMR are associated with genome-wide instability, predisposition to certain types of cancer including HNPCC, resistance to certain chemotherapeutic agents, and abnormalities in meiosis and sterility in mammalian systems. The Escherichia coli MMR pathway has been extensively studied and is well characterized. In E. coli, the mismatch-activated MutS-MutL-ATP complex licenses MutH to incise the nearest unmethylated GATC sequence. UvrD and an exonuclease generate a gap. This gap is filled by pol III and DNA ligase. The GATC sites are then methylated by Dam. Several human MMR proteins have been identified based on their homology to E. coli MMR proteins. These include human homologs of MutS and MutL. Although E. coli MutS and MutL proteins are homodimers, human MutS and MutL homologs are heterodimers. The role of hemimethylated dGATC sites as a signal for strand discrimination is not conserved from E. coli to human. Human MMR is presumed to be nick-directed in vivo, and is thought to discriminate daughter and template strands using a strand-specific nick.
